Glycine cleavage in Gelria Kuro-4

Genome GCF_019668485.1 (Clostridia); 1 of 5 orthologous groups present.

- Lpd, Dihydrolipoyl dehydrogenase (COG1249; EC 1.8.1.4): K5554_RS01125 (WP_221039347.1, 462 aa), K5554_RS01430 (WP_221039400.1, 465 aa), K5554_RS10250 (WP_221038382.1, 664 aa)
  N(6)-[(R)-dihydrolipoyl]-L-lysyl-[protein] + NAD(+) = N(6)-[(R)-lipoyl]-L-lysyl-[protein] + NADH + H(+)
Not found in this genome: GcvP1 (COG0403), GcvP2 (COG1003), GcvT (COG0404), GcvH (COG0509)
